Glycerophospholipid metabolism in Leptospira harrisiae

Class: Membrane lipid metabolism. Proteins placed by automatic annotation (unreviewed entries).

Member: glycerol-3-phosphate dehydrogenase [NAD(P)(+)] (EC 1.1.1.94); glycerol-3-phosphate dehydrogenase (NAD(+)) (EC 1.1.1.8). Genes: gpsA (CH364_00655, A0A2N0AKI7)
  sn-glycerol 3-phosphate + NAD(+) = dihydroxyacetone phosphate + NADH + H(+) [RHEA:11092]
  sn-glycerol 3-phosphate + NADP(+) = dihydroxyacetone phosphate + NADPH + H(+) [RHEA:11096]
